Chorismate biosynthesis in Mesorhizobium loti

Class: Metabolic intermediate biosynthesis. Proteins placed by automatic annotation (unreviewed entries).

Sub-pathway: chorismate from D-erythrose 4-phosphate and phosphoenolpyruvate
Step 1 of 7: 3-deoxy-7-phosphoheptulonate synthase (EC 2.5.1.54). Genes: AU467_26620 (A0A101KR13), C8D77_105119 (A0A8E3B4A4)
  D-erythrose 4-phosphate + phosphoenolpyruvate + H2O = 7-phospho-2-dehydro-3-deoxy-D-arabino-heptonate + phosphate [RHEA:14717]
Step 2 of 7: 3-dehydroquinate synthase (EC 4.2.3.4). Genes: aroB (C8D77_11839, A0A8E2W6H5)
  7-phospho-2-dehydro-3-deoxy-D-arabino-heptonate = 3-dehydroquinate + phosphate [RHEA:21968]
Step 3 of 7: 3-dehydroquinate dehydratase (EC 4.2.1.10). Genes: aroQ (AU467_11405, A0A124GH18), aroQ (C8D77_11947, A0A8E2W682)
  3-dehydroquinate = 3-dehydroshikimate + H2O [RHEA:21096]
Step 4 of 7: shikimate dehydrogenase (NADP(+)) (EC 1.1.1.25). Genes: aroE (AU467_32835, A0A101KMT3), aroE (C8D77_10365, A0A8E2WD07)
  shikimate + NADP(+) = 3-dehydroshikimate + NADPH + H(+) [RHEA:17737]
Step 5 of 7: shikimate kinase (EC 2.7.1.71). Genes: aroK (AU467_05035, A0A101KR10), aroK (AU467_33455, A0A117N224), aroK (C8D77_11838, A0A8E2W6E0)
  shikimate + ATP = 3-phosphoshikimate + ADP + H(+) [RHEA:13121]
Step 6 of 7: 3-phosphoshikimate 1-carboxyvinyltransferase (EC 2.5.1.19). Genes: aroA (AU467_23515, A0A117N370), aroA (C8D77_10485, A0A8E3B4N1)
  3-phosphoshikimate + phosphoenolpyruvate = 5-O-(1-carboxyvinyl)-3-phosphoshikimate + phosphate [RHEA:21256]
Step 7 of 7: chorismate synthase (EC 4.2.3.5). Genes: aroC (AU467_20900, A0A101KTH9), aroC (C8D77_102433, A0A8E3B657)
  5-O-(1-carboxyvinyl)-3-phosphoshikimate = chorismate + phosphate [RHEA:21020]
